A KEGG organism pathway
Organism: Fervidobacterium riparium (Prokaryotes > Bacteria > Thermotogota > Fervidobacterium)
Projected from a reference pathway through KEGG orthologs, so not all of it need apply to this organism.

[Reactions]
- L-Aspartate => 4-Phospho-L-aspartate. ATP + L-Aspartate <=> ADP + 4-Phospho-L-aspartate (R00480, EC 2.7.2.4). Catalysed by aspartate kinase: IB67_06535.
- Pyruvate + L-Aspartate 4-semialdehyde => (2S,4S)-4-Hydroxy-2,3,4,5-tetrahydrodipicolinate. L-Aspartate 4-semialdehyde + Pyruvate <=> (2S,4S)-4-Hydroxy-2,3,4,5-tetrahydrodipicolinate + H2O (R10147, EC 4.3.3.7). Catalysed by 4-hydroxy-tetrahydrodipicolinate synthase: IB67_06550.
- (2S,4S)-4-Hydroxy-2,3,4,5-tetrahydrodipicolinate => 2,3,4,5-Tetrahydrodipicolinate. 2,3,4,5-Tetrahydrodipicolinate + NAD+ + H2O <=> (2S,4S)-4-Hydroxy-2,3,4,5-tetrahydrodipicolinate + NADH + H+ (R04198, EC 1.17.1.8). Catalysed by 4-hydroxy-tetrahydrodipicolinate reductase: IB67_06545.
- (2S,4S)-4-Hydroxy-2,3,4,5-tetrahydrodipicolinate => 2,3,4,5-Tetrahydrodipicolinate. 2,3,4,5-Tetrahydrodipicolinate + NADP+ + H2O <=> (2S,4S)-4-Hydroxy-2,3,4,5-tetrahydrodipicolinate + NADPH + H+ (R04199, EC 1.17.1.8). Catalysed by 4-hydroxy-tetrahydrodipicolinate reductase: IB67_06545.

[Other genes on the map]
- IB67_06560: aspartate-semialdehyde dehydrogenase [K00133; EC 1.2.1.11]

Name of this pathway: Monobactam biosynthesis - Fervidobacterium riparium
KEGG pathway frr00261
Class: Metabolism > Biosynthesis of other secondary metabolites
